Pathway: Inositol phosphate metabolism - Klebsiella quasipneumoniae
KEGG pathway kqu00562
Organism: Klebsiella quasipneumoniae (Prokaryotes > Bacteria > Enterobacteria > Klebsiella)
The steps and any description are KEGG's general ones. This genome's genes are matched to them by orthology.
Class: Metabolism > Carbohydrate metabolism

Reactions:
- 1D-myo-Inositol 3-phosphate => myo-Inositol. 1D-myo-Inositol 3-phosphate + H2O <=> myo-Inositol + Orthophosphate (R01187, EC 3.1.3.25). Catalysed by myo-inositol-1(or 4)-monophosphatase: AVR78_11815, AVR78_23920.
- Inositol 1-phosphate => myo-Inositol. Inositol 1-phosphate + H2O <=> myo-Inositol + Orthophosphate (R01185, EC 3.1.3.25). Catalysed by myo-inositol-1(or 4)-monophosphatase: AVR78_11815, AVR78_23920.
- myo-Inositol <=> 2,4,6/3,5-Pentahydroxycyclohexanone. myo-Inositol + NAD+ <=> 2,4,6/3,5-Pentahydroxycyclohexanone + NADH + H+ (R01183, EC 1.1.1.18). Catalysed by myo-inositol 2-dehydrogenase / D-chiro-inositol 1-dehydrogenase: AVR78_07275, AVR78_11045.
- 2,4,6/3,5-Pentahydroxycyclohexanone <=> 3D-3,5/4-Trihydroxycyclohexane-1,2-dione. 2,4,6/3,5-Pentahydroxycyclohexanone <=> 3D-3,5/4-Trihydroxycyclohexane-1,2-dione + H2O (R02782, EC 4.2.1.44). Catalysed by inosose dehydratase: AVR78_17995, AVR78_07285, AVR78_11030.
- 3D-3,5/4-Trihydroxycyclohexane-1,2-dione => 5-Deoxy-D-glucuronate. 3D-3,5/4-Trihydroxycyclohexane-1,2-dione + H2O <=> 5-Deoxy-D-glucuronate (R08603, EC 3.7.1.22). Catalysed by 3D-(3,5/4)-trihydroxycyclohexane-1,2-dione acylhydrolase (decyclizing): AVR78_07270.
- 5-Deoxy-D-glucuronate <=> 2-Deoxy-5-keto-D-gluconic acid (R08503, EC 5.3.1.30). Catalysed by 5-deoxy-glucuronate isomerase: AVR78_07250.
- 2-Deoxy-5-keto-D-gluconic acid => 2-Deoxy-5-keto-D-gluconic acid 6-phosphate. 2-Deoxy-5-keto-D-gluconic acid + ATP <=> 2-Deoxy-5-keto-D-gluconic acid 6-phosphate + ADP (R05661, EC 2.7.1.92). Catalysed by 5-dehydro-2-deoxygluconokinase: AVR78_07260.
- 3-Oxopropanoate => Acetyl-CoA. 3-Oxopropanoate + CoA + NAD+ <=> Acetyl-CoA + CO2 + NADH + H+ (R00705, EC 1.2.1.18, 1.2.1.27). Catalysed by malonate-semialdehyde dehydrogenase (acetylating) / methylmalonate-semialdehyde dehydrogenase: AVR78_07245.
- 3-Oxopropanoate => Acetyl-CoA. 3-Oxopropanoate + CoA + NADP+ <=> Acetyl-CoA + CO2 + NADPH + H+ (R00706, EC 1.2.1.18). Catalysed by malonate-semialdehyde dehydrogenase (acetylating) / methylmalonate-semialdehyde dehydrogenase: AVR78_07245.
- Glycerone phosphate => D-Glyceraldehyde 3-phosphate. D-Glyceraldehyde 3-phosphate <=> Glycerone phosphate (R01015, EC 5.3.1.1). Catalysed by triosephosphate isomerase (TIM): AVR78_03905.
- myo-Inositol 4-phosphate => myo-Inositol. myo-Inositol 4-phosphate + H2O <=> myo-Inositol + Orthophosphate (R01186, EC 3.1.3.25). Catalysed by myo-inositol-1(or 4)-monophosphatase: AVR78_11815, AVR78_23920.
- Phytic acid => Inositol 1,2,3,5,6-pentakisphosphate. Phytic acid + H2O <=> Inositol 1,2,3,5,6-pentakisphosphate + Orthophosphate (R03372, EC 3.1.3.26). Catalysed by 4-phytase / acid phosphatase: AVR78_11805.
- 1D-chiro-Inositol <=> 1-Keto-D-chiro-inositol. 1D-chiro-Inositol + NAD+ <=> 1-Keto-D-chiro-inositol + NADH + H+ (R09951, EC 1.1.1.369). Catalysed by myo-inositol 2-dehydrogenase / D-chiro-inositol 1-dehydrogenase: AVR78_07275, AVR78_11045.
- 1-Keto-D-chiro-inositol <=> 2,4,6/3,5-Pentahydroxycyclohexanone (R09952, EC 5.3.99.11). Catalysed by 2-keto-myo-inositol isomerase: AVR78_07240.
